XMP biosynthesis via de novo pathway in Paenalicyclobacillus ferrooxydans

Class: Purine metabolism. Proteins placed by automatic annotation (unreviewed entries).

Sub-pathway: XMP from IMP
Step 1 of 1: IMP dehydrogenase (EC 1.1.1.205). Genes: guaB (AN477_05800, A0A0P9EZK0)
  IMP + NAD(+) + H2O = XMP + NADH + H(+) [RHEA:11708]
